L-isoleucine biosynthesis in Saccharomycodes ludwigii

Class: Amino-acid biosynthesis. Proteins placed by automatic annotation (unreviewed entries).

Sub-pathway: 2-oxobutanoate from L-threonine
Step 1 of 1: threonine ammonia-lyase (EC 4.3.1.19). Genes: SCODWIG_02385 (A0A376B7Z2)
  L-threonine = 2-oxobutanoate + NH4(+) [RHEA:22108]

Sub-pathway: L-isoleucine from 2-oxobutanoate
Step 1 of 4: acetolactate synthase (EC 2.2.1.6). Genes: SCODWIG_01875 (A0A376B6L8)
  2 pyruvate + H(+) = (2S)-2-acetolactate + CO2 [RHEA:25249]
Step 2 of 4: ketol-acid reductoisomerase (NADP(+)) (EC 1.1.1.86); ketol-acid reductoisomerase [NAD(P)(+)] (EC 1.1.1.383). Genes: SCODWIG_00918 (A0A376B3A4)
  (2R)-2,3-dihydroxy-3-methylbutanoate + NADP(+) = (2S)-2-acetolactate + NADPH + H(+) [RHEA:22068]
  (2R,3R)-2,3-dihydroxy-3-methylpentanoate + NADP(+) = (S)-2-ethyl-2-hydroxy-3-oxobutanoate + NADPH + H(+) [RHEA:13493]
Step 3 of 4: dihydroxy-acid dehydratase (EC 4.2.1.9). Genes: SCODWIG_01937 (A0A376B657)
  (2R,3R)-2,3-dihydroxy-3-methylpentanoate = (S)-3-methyl-2-oxopentanoate + H2O [RHEA:27694]
  (2R)-2,3-dihydroxy-3-methylbutanoate = 3-methyl-2-oxobutanoate + H2O [RHEA:24809]

Not placed at a step:
Other members. Genes: SCODWIG_00011 (A0A376B2B0)
